A KEGG organism pathway
Organism: Halomonas elongata (Prokaryotes > Bacteria > other Gammaproteobacteria > Halomonas)
Projected from a reference pathway through KEGG orthologs, so not all of it need apply to this organism.

## Reaction sequence 1
1) Hydroxyproline <=> cis-4-Hydroxy-D-proline (R03296, EC 5.1.1.8). Catalysed by 4-hydroxyproline epimerase: lhpA (HELO_1555).
2) cis-4-Hydroxy-D-proline => 1-Pyrroline-4-hydroxy-2-carboxylate. cis-4-Hydroxy-D-proline + Acceptor <=> 1-Pyrroline-4-hydroxy-2-carboxylate + Reduced acceptor (R11428, EC 1.5.99.-). Catalysed by D-hydroxyproline dehydrogenase: HELO_1556.
3) 1-Pyrroline-4-hydroxy-2-carboxylate => 2,5-Dioxopentanoate. 1-Pyrroline-4-hydroxy-2-carboxylate + H2O <=> 2,5-Dioxopentanoate + Ammonia (R02280, EC 3.5.4.22). Catalysed by 1-pyrroline-4-hydroxy-2-carboxylate deaminase: lhpC (HELO_1562).
4) 2,5-Dioxopentanoate => 2-Oxoglutarate. 2,5-Dioxopentanoate + NADP+ + H2O <=> 2-Oxoglutarate + NADPH + H+ (R00264, EC 1.2.1.26). Catalysed by 2,5-dioxopentanoate dehydrogenase: HELO_1056, HELO_1563, HELO_2807, HELO_3411.

## Further reactions
L-Arginine <=> D-Arginine (R00567, EC 5.1.1.10). Catalysed by amino-acid racemase: ygeA (HELO_3136).
L-Alanine <=> D-Alanine (R00401, EC 5.1.1.1). Catalysed by alanine racemase: alr (HELO_3609).
D-Alanine => D-Alanyl-D-alanine. ATP + 2 D-Alanine <=> ADP + Orthophosphate + D-Alanyl-D-alanine (R01150, EC 6.3.2.4). Catalysed by D-alanine-D-alanine ligase: ddl (HELO_1964).
L-Glutamine <=> D-Glutamine (R00579, EC 5.1.1.10). Catalysed by amino-acid racemase: ygeA.
D-Glutamate => UDP-N-acetylmuramoyl-L-alanyl-D-glutamate. ATP + UDP-N-acetylmuramoyl-L-alanine + D-Glutamate <=> ADP + Orthophosphate + UDP-N-acetylmuramoyl-L-alanyl-D-glutamate (R02783, EC 6.3.2.9). Catalysed by UDP-N-acetylmuramoylalanine--D-glutamate ligase: murD (HELO_1959).
L-Glutamate <=> D-Glutamate (R00260, EC 5.1.1.3). Catalysed by glutamate racemase: murI (HELO_3051).
L-Serine <=> D-Serine (R00589, EC 5.1.1.10). Catalysed by amino-acid racemase: ygeA.
D-Serine <=> Pyruvate. D-Serine <=> Pyruvate + Ammonia (R00221, EC 4.3.1.18). Catalysed by D-serine dehydratase: HELO_1520.
L-Ornithine <=> D-Ornithine (R00672, EC 5.1.1.10). Catalysed by amino-acid racemase: ygeA.
D-Phenylalanine => Phenylpyruvate. D-Phenylalanine + H2O + Quinone <=> Phenylpyruvate + Ammonia + Hydroquinone (R01374, EC 1.4.5.1). Catalysed by D-amino-acid dehydrogenase: dadA (HELO_2251).
L-Cysteine <=> D-Cysteine (R00903, EC 5.1.1.10). Catalysed by amino-acid racemase: ygeA.
LL-2,6-Diaminoheptanedioate <=> meso-2,6-Diaminoheptanedioate (R02735, EC 5.1.1.7). Catalysed by diaminopimelate epimerase: dapF (HELO_4259).
meso-2,6-Diaminoheptanedioate => L-Lysine. meso-2,6-Diaminoheptanedioate <=> L-Lysine + CO2 (R00451, EC 4.1.1.20). Catalysed by diaminopimelate decarboxylase: HELO_3335, lysA (HELO_4258).
L-Lysine <=> D-Lysine (R00460, EC 5.1.1.10). Catalysed by amino-acid racemase: ygeA.

The pathway described above: D-Amino acid metabolism - Halomonas elongata
KEGG pathway hel00470
Class: Metabolism > Metabolism of other amino acids

## Modules complete in this genome
Hydroxyproline degradation, trans-4-hydroxy-L-proline => 2-oxoglutarate (M00948)
